A KEGG organism pathway
Organism: Hylemonella gracilis (Prokaryotes > Bacteria > Betaproteobacteria > Hylemonella)
Genes are placed on KEGG's reference pathway by orthology. The organism may not use every step.

## Reaction sequence 1 (genes listed for only part of it)
(1) L-Tyrosine <=> 3-(4-Hydroxyphenyl)pyruvate. L-Tyrosine + 2-Oxoglutarate <=> 3-(4-Hydroxyphenyl)pyruvate + L-Glutamate (R00734, EC 2.6.1.57, 2.6.1.9). Catalysed by histidinol-phosphate aminotransferase: DW355_03220, DW355_08190, DW355_11875; aromatic-amino-acid transaminase: DW355_11510.
(2) 3-(4-Hydroxyphenyl)pyruvate => Homogentisate. 3-(4-Hydroxyphenyl)pyruvate + Oxygen <=> Homogentisate + CO2 (R02521, EC 1.13.11.27). Catalysed by 4-hydroxyphenylpyruvate dioxygenase: DW355_08015, DW355_10845.
(3) Homogentisate => 4-Maleylacetoacetate. Reaction R02519. No gene is listed for this step.
(4) 4-Maleylacetoacetate => 4-Fumarylacetoacetate. Reaction R03181. No gene is listed for this step.
(5) 4-Fumarylacetoacetate => Acetoacetate + Fumarate. Acetoacetate + Fumarate <=> 4-Fumarylacetoacetate + H2O (R01364, EC 3.7.1.2). Catalysed by fumarylacetoacetase: fahA (DW355_00325); fumarylacetoacetate (FAA) hydrolase: DW355_01755.

## Further reactions
- 2-Hydroxy-5-carboxymethylmuconate semialdehyde <=> 5-Carboxymethyl-2-hydroxymuconate. 2-Hydroxy-5-carboxymethylmuconate semialdehyde + NAD+ + H2O <=> 5-Carboxymethyl-2-hydroxymuconate + NADH + H+ (R04418, EC 1.1.1.312). Catalysed by 2-hydroxy-4-carboxymuconate semialdehyde hemiacetal dehydrogenase: DW355_09720.
- 5-Carboxymethyl-2-hydroxymuconate <=> 5-Carboxy-2-oxohept-3-enedioate (R04379, EC 5.3.3.10). Catalysed by 5-carboxymethyl-2-hydroxymuconate isomerase: DW355_02585.
- Maleylpyruvate <=> 3-Fumarylpyruvate (R03868, EC 5.2.1.4). Catalysed by maleylpyruvate isomerase: maiA (DW355_03625).
- 3-Fumarylpyruvate => Pyruvate + Fumarate. 3-Fumarylpyruvate + H2O <=> Fumarate + Pyruvate (R01085, EC 3.7.1.20). Catalysed by fumarylpyruvate hydrolase: DW355_11690.
- 2-Hydroxy-5-carboxymethylmuconate semialdehyde <=> 5-Carboxymethyl-2-hydroxymuconate. 2-Hydroxy-5-carboxymethylmuconate semialdehyde + NADP+ + H2O <=> 5-Carboxymethyl-2-hydroxymuconate + NADPH + H+ (R04419, EC 1.1.1.312). Catalysed by 2-hydroxy-4-carboxymuconate semialdehyde hemiacetal dehydrogenase: DW355_09720.
- Succinate semialdehyde => Succinate. Succinate semialdehyde + NAD+ + H2O <=> Succinate + NADH + H+ (R00713, EC 1.2.1.16). Catalysed by succinate-semialdehyde dehydrogenase / glutarate-semialdehyde dehydrogenase: DW355_02335, DW355_14115.
- Succinate semialdehyde => Succinate. Succinate semialdehyde + NADP+ + H2O <=> Succinate + NADPH + H+ (R00714, EC 1.2.1.16, 1.2.1.79). Catalysed by succinate-semialdehyde dehydrogenase / glutarate-semialdehyde dehydrogenase: DW355_02335, DW355_14115.

Name of this pathway: Tyrosine metabolism - Hylemonella gracilis
KEGG pathway hgr00350
Class: Metabolism > Amino acid metabolism
